Organism: Aptenodytes forsteri. Proteins placed by automatic annotation (unreviewed entries).

Member: 4-hydroxybenzoate polyprenyltransferase (EC 2.5.1.39). Genes: AS27_12990 (A0A087QL40)
  all-trans-decaprenyl diphosphate + 4-hydroxybenzoate = 4-hydroxy-3-(all-trans-decaprenyl)benzoate + diphosphate [RHEA:44564]
  menadiol + (2E,6E,10E)-geranylgeranyl diphosphate = menaquinol-4 + diphosphate [RHEA:74083]
Other members. Genes: AS27_01808 (A0A087QN73), AS27_07743 (A0A087RE80)

Pathway: ubiquinone biosynthesis (cofactor biosynthesis) in Aptenodytes forsteri.
